Organism: Tepidimonas fonticaldi. Proteins placed by automatic annotation (unreviewed entries).

Sub-pathway: UDP-N-acetyl-alpha-D-glucosamine from N-acetyl-alpha-D-glucosamine 1-phosphate
Step 1 of 1: UDP-N-acetylglucosamine diphosphorylase (EC 2.7.7.23); glucosamine-1-phosphate N-acetyltransferase (EC 2.3.1.157). Genes: glmU (A9O67_00955, A0A1A6DX88)
  N-acetyl-alpha-D-glucosamine 1-phosphate + UTP + H(+) = UDP-N-acetyl-alpha-D-glucosamine + diphosphate [RHEA:13509]
  alpha-D-glucosamine 1-phosphate + acetyl-CoA = N-acetyl-alpha-D-glucosamine 1-phosphate + CoA + H(+) [RHEA:13725]

Pathway: UDP-N-acetyl-alpha-D-glucosamine biosynthesis (nucleotide-sugar biosynthesis) in Tepidimonas fonticaldi.
